Clade-specific metabolism > Brassicaceae > glucosinolate biosynthesis
Durio zibethinus, MapMan bin assignment (PLAZA 5.0)

Identifier: 30.1.1
Parent bin: Clade-specific metabolism > Brassicaceae
Child terms with annotated genes: Clade-specific metabolism > Brassicaceae > glucosinolate biosynthesis > secondary modifications (1); Clade-specific metabolism > Brassicaceae > glucosinolate biosynthesis > methylthioalkylmalate isomerase heterodimer (3); Clade-specific metabolism > Brassicaceae > glucosinolate biosynthesis > methylthioalkylmalate dehydrogenase (IPMDH) (1); Clade-specific metabolism > Brassicaceae > glucosinolate biosynthesis > benzenic and indolic core structure (6); Clade-specific metabolism > Brassicaceae > glucosinolate biosynthesis > gamma-glutamyl peptidase (6)

Clade-specific metabolism > Brassicaceae > glucosinolate biosynthesis > secondary modifications (1):
Duzib133G0895

Clade-specific metabolism > Brassicaceae > glucosinolate biosynthesis > methylthioalkylmalate isomerase heterodimer (3):
Duzib052G0353, Duzib151G0757, Duzib151G1146

Clade-specific metabolism > Brassicaceae > glucosinolate biosynthesis > methylthioalkylmalate dehydrogenase (IPMDH) (1):
Duzib235G0702

Clade-specific metabolism > Brassicaceae > glucosinolate biosynthesis > benzenic and indolic core structure (6):
- Duzib114G0758
- Duzib138G1889
- Duzib114G0202
- Duzib106G0179
- Duzib106G0258
- Duzib106G0064

Clade-specific metabolism > Brassicaceae > glucosinolate biosynthesis > gamma-glutamyl peptidase (6):
- Duzib052G1006
- Duzib132G1225
- Duzib150G1288
- Duzib168G1456
- Duzib248G1179
- Duzib248G1682
